Organism: Zea mays
Source: MapMan bin assignment (MapMan store resource 537)

Genes assigned to this bin (4):
LOC100191291, LOC100282408, LOC100284230, Zm00001d034166

MapMan bin: Chromatin organisation > post-translational histone modification > histone phosphorylation > protein kinase (AURORA)
Identifier: 12.3.3.1
Parent bin: Chromatin organisation > post-translational histone modification > histone phosphorylation
